# Coenzyme metabolism > FMN/FAD biosynthesis

Organism: Trifolium pratense
Source: MapMan bin assignment (PLAZA 5.0)

Coenzyme metabolism > FMN/FAD biosynthesis > ribitol kinase (1):
TPR.G5313

Coenzyme metabolism > FMN/FAD biosynthesis > FMN hydrolase (1):
TPR.G28449

Coenzyme metabolism > FMN/FAD biosynthesis > FAD synthetase (RibF) (1):
TPR.G4059

Coenzyme metabolism > FMN/FAD biosynthesis > FAD pyrophosphatase (1):
TPR.G18229

Coenzyme metabolism > FMN/FAD biosynthesis > monofunctional GTP cyclohydrolase II (RibA) (1):
- TPR.G34264

Coenzyme metabolism > FMN/FAD biosynthesis > bifunctional GTP cyclohydrolase II (RibA) and DHBP synthase (RibB) (2):
- TPR.G9490
- TPR.G2833

Coenzyme metabolism > FMN/FAD biosynthesis > pyrimidine deaminase (PyrD) (1):
TPR.G14634

Coenzyme metabolism > FMN/FAD biosynthesis > pyrimidine reductase (PyrR) (1):
- TPR.G10693

Coenzyme metabolism > FMN/FAD biosynthesis > pyrimidine phosphatase (PyrP) (1):
TPR.G12835

Coenzyme metabolism > FMN/FAD biosynthesis > lumazine synthase (RibE) (2):
- TPR.G18090
- TPR.G31246

Coenzyme metabolism > FMN/FAD biosynthesis > riboflavin kinase (3):
TPR.G17001 TPR.G32422 TPR.G36995

Identifier: 7.10
Parent bin: Coenzyme metabolism
Child terms with annotated genes: Coenzyme metabolism > FMN/FAD biosynthesis > ribitol kinase (1); Coenzyme metabolism > FMN/FAD biosynthesis > FMN hydrolase (1); Coenzyme metabolism > FMN/FAD biosynthesis > FAD synthetase (RibF) (1); Coenzyme metabolism > FMN/FAD biosynthesis > FAD pyrophosphatase (1); Coenzyme metabolism > FMN/FAD biosynthesis > monofunctional GTP cyclohydrolase II (RibA) (1); Coenzyme metabolism > FMN/FAD biosynthesis > bifunctional GTP cyclohydrolase II (RibA) and DHBP synthase (RibB) (2); Coenzyme metabolism > FMN/FAD biosynthesis > pyrimidine deaminase (PyrD) (1); Coenzyme metabolism > FMN/FAD biosynthesis > pyrimidine reductase (PyrR) (1); Coenzyme metabolism > FMN/FAD biosynthesis > pyrimidine phosphatase (PyrP) (1); Coenzyme metabolism > FMN/FAD biosynthesis > lumazine synthase (RibE) (2); Coenzyme metabolism > FMN/FAD biosynthesis > riboflavin kinase (3)
